Pathway: Lipoic acid metabolism - Tunturiibacter psychrotolerans
KEGG pathway tpsc00785
Organism: Tunturiibacter psychrotolerans (Prokaryotes > Bacteria > Acidobacteriota > Tunturiibacter)
The steps and any description are KEGG's general ones. This genome's genes are matched to them by orthology.
Only part of this genome's gene assignments is listed here.
Class: Metabolism > Metabolism of cofactors and vitamins

[Lipoic acid biosynthesis, plants and bacteria, octanoyl-ACP => dihydrolipoyl-E2/H (module M00881, complete in this genome)]
(1) Octanoyl-[acp] => [Lipoyl-carrier protein E2]-N6-octanoyl-L-lysine. Octanoyl-[acp] + Lipoyl-carrier protein E2 <=> [Lipoyl-carrier protein E2]-N6-octanoyl-L-lysine + Acyl-carrier protein (R12427, EC 2.3.1.181). Catalysed by lipoyl(octanoyl) transferase: lipB (RBB77_02635).
(2) [Lipoyl-carrier protein E2]-N6-octanoyl-L-lysine => Enzyme N6-(dihydrolipoyl)lysine. [Lipoyl-carrier protein E2]-N6-octanoyl-L-lysine + [Fe-S] cluster scaffold protein carrying a [4Fe-4S]2+ cluster + 2 S-Adenosyl-L-methionine + 2 Reduced [2Fe-2S] ferredoxin + 8 H+ <=> Enzyme N6-(dihydrolipoyl)lysine + [Fe-S] cluster scaffold protein + 2 Hydrogen sulfide + 4 Fe2+ + 2 L-Methionine + 2 5'-Deoxyadenosine + 2 Oxidized [2Fe-2S] ferredoxin (R12423, EC 2.8.1.8). Catalysed by lipoyl synthase: lipA (RBB77_01945).
(3) From the substrate of step 1: Octanoyl-[acp] => [Glycine cleavage system H]-N6-octanoyl-L-lysine. Octanoyl-[acp] + Glycine cleavage system H <=> [Glycine cleavage system H]-N6-octanoyl-L-lysine + Acyl-carrier protein (R12428, EC 2.3.1.181). Catalysed by lipoyl(octanoyl) transferase: lipB.
(4) [Glycine cleavage system H]-N6-octanoyl-L-lysine => Dihydrolipoylprotein. [Glycine cleavage system H]-N6-octanoyl-L-lysine + [Fe-S] cluster scaffold protein carrying a [4Fe-4S]2+ cluster + 2 S-Adenosyl-L-methionine + 2 Reduced [2Fe-2S] ferredoxin + 8 H+ <=> Dihydrolipoylprotein + [Fe-S] cluster scaffold protein + 2 Hydrogen sulfide + 4 Fe2+ + 2 L-Methionine + 2 5'-Deoxyadenosine + 2 Oxidized [2Fe-2S] ferredoxin (R12424, EC 2.8.1.8). Catalysed by lipoyl synthase: lipA.

[Glycine cleavage system (module M00621, partly present)]
(1) Glycine + Lipoylprotein <=> [Protein]-S8-aminomethyldihydrolipoyllysine + CO2 (R03425, EC 1.4.4.2). Catalysed by glycine cleavage system P protein (glycine dehydrogenase) subunit 1: gcvPA (RBB77_22495).
(2) [Protein]-S8-aminomethyldihydrolipoyllysine + Tetrahydrofolate <=> Dihydrolipoylprotein + 5,10-Methylenetetrahydrofolate + Ammonia (R04125, EC 2.1.2.10). Catalysed by glycine cleavage system T protein (aminomethyltransferase): gcvT (RBB77_22485).
(3) Dihydrolipoylprotein <=> Lipoylprotein. Dihydrolipoylprotein + NAD+ <=> Lipoylprotein + NADH + H+ (R03815, EC 1.8.1.4). Catalysed by dihydrolipoyl dehydrogenase: lpdA (RBB77_02640).
(4) From the substrate of step 2: Glycine + Tetrahydrofolate => Ammonia + 5,10-Methylenetetrahydrofolate. Glycine + Tetrahydrofolate + NAD+ <=> 5,10-Methylenetetrahydrofolate + Ammonia + CO2 + NADH + H+ (R01221, EC 1.4.1.27). Catalysed by glycine cleavage system P protein (glycine dehydrogenase) subunit 1: gcvPA; dihydrolipoyl dehydrogenase: lpdA; glycine cleavage system T protein (aminomethyltransferase): gcvT; glycine cleavage system H protein: gcvH (RBB77_22490).

[Further reactions]
  Pyruvate + Thiamin diphosphate => 2-(alpha-Hydroxyethyl)thiamine diphosphate. Pyruvate + Thiamin diphosphate <=> 2-(alpha-Hydroxyethyl)thiamine diphosphate + CO2 (R00014, EC 1.2.4.1). Catalysed by pyruvate dehydrogenase E1 component subunit alpha: RBB77_11295; pyruvate dehydrogenase E1 component: aceE (RBB77_11300).
  2-(alpha-Hydroxyethyl)thiamine diphosphate + Enzyme N6-(lipoyl)lysine <=> [Dihydrolipoyllysine-residue acetyltransferase] S-acetyldihydrolipoyllysine + Thiamin diphosphate (R03270, EC 1.2.4.1). Catalysed by pyruvate dehydrogenase E1 component subunit alpha: RBB77_11295; pyruvate dehydrogenase E1 component: aceE.
  Enzyme N6-(dihydrolipoyl)lysine <=> Enzyme N6-(lipoyl)lysine. Enzyme N6-(dihydrolipoyl)lysine + NAD+ <=> Enzyme N6-(lipoyl)lysine + NADH + H+ (R07618, EC 1.8.1.4). Catalysed by dihydrolipoyl dehydrogenase: lpdA.
  Links Thiamin diphosphate + 3-Methyl-2-oxobutanoic acid and 2-Methyl-1-hydroxypropyl-ThPP. 3-Methyl-2-oxobutanoic acid + Thiamin diphosphate <=> 2-Methyl-1-hydroxypropyl-ThPP + CO2 (R07599, EC 1.2.4.4). Catalysed by 2-oxoisovalerate dehydrogenase E1 component: RBB77_13570.
  Links 2-Methyl-1-hydroxypropyl-ThPP + Enzyme N6-(lipoyl)lysine and Thiamin diphosphate + [Dihydrolipoyllysine-residue (2-methylpropanoyl)transferase] S-(2-methylpropanoyl)dihydrolipoyllysine. 2-Methyl-1-hydroxypropyl-ThPP + Enzyme N6-(lipoyl)lysine <=> [Dihydrolipoyllysine-residue (2-methylpropanoyl)transferase] S-(2-methylpropanoyl)dihydrolipoyllysine + Thiamin diphosphate (R07600, EC 1.2.4.4). Catalysed by 2-oxoisovalerate dehydrogenase E1 component: RBB77_13570.
  Links Thiamin diphosphate + 4-Methyl-2-oxopentanoate and 3-Methyl-1-hydroxybutyl-ThPP. 4-Methyl-2-oxopentanoate + Thiamin diphosphate <=> 3-Methyl-1-hydroxybutyl-ThPP + CO2 (R07601, EC 1.2.4.4). Catalysed by 2-oxoisovalerate dehydrogenase E1 component: RBB77_13570.
  Links 3-Methyl-1-hydroxybutyl-ThPP + Enzyme N6-(lipoyl)lysine and Thiamin diphosphate + [Dihydrolipoyllysine-residue (2-methylpropanoyl)transferase] S-(3-methylbutanoyl)dihydrolipoyllysine. 3-Methyl-1-hydroxybutyl-ThPP + Enzyme N6-(lipoyl)lysine <=> [Dihydrolipoyllysine-residue (2-methylpropanoyl)transferase] S-(3-methylbutanoyl)dihydrolipoyllysine + Thiamin diphosphate (R07602, EC 1.2.4.4). Catalysed by 2-oxoisovalerate dehydrogenase E1 component: RBB77_13570.
  Links Thiamin diphosphate + (S)-3-Methyl-2-oxopentanoic acid and 2-Methyl-1-hydroxybutyl-ThPP. (S)-3-Methyl-2-oxopentanoic acid + Thiamin diphosphate <=> 2-Methyl-1-hydroxybutyl-ThPP + CO2 (R07603, EC 1.2.4.4). Catalysed by 2-oxoisovalerate dehydrogenase E1 component: RBB77_13570.
  Links 2-Methyl-1-hydroxybutyl-ThPP + Enzyme N6-(lipoyl)lysine and Thiamin diphosphate + [Dihydrolipoyllysine-residue (2-methylpropanoyl)transferase] S-(2-methylbutanoyl)dihydrolipoyllysine. 2-Methyl-1-hydroxybutyl-ThPP + Enzyme N6-(lipoyl)lysine <=> [Dihydrolipoyllysine-residue (2-methylpropanoyl)transferase] S-(2-methylbutanoyl)dihydrolipoyllysine + Thiamin diphosphate (R07604, EC 1.2.4.4). Catalysed by 2-oxoisovalerate dehydrogenase E1 component: RBB77_13570.

[Modules complete in this genome]
  Lipoic acid biosynthesis, plants and bacteria, octanoyl-ACP => dihydrolipoyl-E2/H (M00881)
